MapMan bin: Vesicle trafficking > post-Golgi trafficking > clathrin coated vesicle (CCV) machinery > TPLATE cargo co-adaptor complex > component CAP1/ECA4
Species: Acer truncatum
Database: MapMan bin assignment (PLAZA 5.0)
Identifier: 22.3.1.7.6
Parent bin: Vesicle trafficking > post-Golgi trafficking > clathrin coated vesicle (CCV) machinery > TPLATE cargo co-adaptor complex

Genes assigned to this bin (2):
- Atru.chr7.1115
- Atru.chr7.2433
